# Palmitate Biosynthesis (SMP0393448)

Organism: Bacteroides coprocola
Category: Metabolite Pathway / Metabolic
Propagated by homology from SMP0000818

## Compounds and other labels in the diagram
(3R)-3-hydroxymyristoyl-[acp] ; (R)-3-hydroxybutanoyl-[acp]; (R)-3-hydroxydodecanoyl-[acp] ; (R)-3-hydroxyhexanoyl-[acp] ; (R)-3-hydroxyoctanoyl-[acp] ; (R)-3-hydroxypalmitoyl-[acp] ; 3-oxo-decanoyl-[acp] ; 3-oxo-dodecanoyl-[acp] ; 3-oxo-hexanoyl-[acp] ; 3-oxo-myristoyl-[acp] ; 3-oxo-octanoyl-[acp] ; 3-oxo-palmitoyl-[acp]; acetoacetyl-[acp]; Acetyl-CoA; Adenosine diphosphate; Adenosine triphosphate; a holo-[acyl-carrier protein]; a malonyl-[acp]; an (R)-3-hydroxydecanoyl-[acp] ; a trans-Δ2-decenoyl-[acp] ; butyryl-[acp] ; Carbon dioxide; Coenzyme A; crotonyl-[acp] ; decanoyl-[acp] ; Dodecanoic acid; dodecanoyl-[acp] ; hexanoyl-[acyl-carrier-protein] ; Hydrogen carbonate; Hydrogen Ion; Lipoic Acid; Malonyl-CoA;  myristoyl-[acp]; NAD; NADH; NAD  H+; NADP; NADPH; Octanoyl-[acyl-carrier protein]; Palmitic acid; palmitoyl-[acp]; Phosphate; trans dodec-2-enoyl-[acp]; trans hex-2-enoyl-[acp]; trans hexadecenoyl-[acp];  trans oct-2-enoyl-[acp] ; trans tetradec-2-enoyl-[acp]; Water

## Summary
Palmitate is synthesized by stepwise condensation of C2 units to a growing acyl chain. Each elongation cycle results in the addition of two carbons to the acyl chain, and consists of four separate reactions. The pathway starts with acetyl-CoA interacting with hydrogen carbonate through an ATP driven acetyl-CoA carboxylase resulting in a phosphate, an ADP , a hydrogen ion and a malonyl-CoA. The latter compound interacts with a holo-[acp] through a malonyl-CoA-ACP transacylase resulting in a CoA and a malonyl-[acp]. This compound interacts with hydrogen ion, acetyl-CoA through a KASIII resulting in a CoA, carbon dioxide and an acetoacetyl-[acp]. The latter compound interacts with a hydrogen ion through a NADPH driven 3-oxoacyl-[acyl-carrier-protein] reductase resulting in an NADP and a (R) 3-Hydroxybutanoyl-[acp](1). This compound is then dehydrated by a 3-hydroxyacyl-[acyl-carrier-protein] dehydratase resulting in the release of water and a crotonyl-[acp](2). The crotonyl-[acp] interacts with a hydrogen ion through a NADH enoyl-[acyl-carrier-protein] reductase(NAD) resulting in NAD and a butyryl-[acp](3). The butyryl-[acp] interacts with a hydrogen ion, a malonyl-[acp] through a KASI resulting in a holo-[acp],carbon dioxide and a 3-oxo-hexanoyl-[acp](4). The 3-oxo-hexanoyl-[acp] interacts with a hydrogen ion through a NADPH driven 3-oxoacyl-[acyl-carrier-protein] reductase resulting in an NADP and a (R) 3-Hydroxyhexanoyl-[acp](1). This compound is then dehydrated by a 3-hydroxyacyl-[acyl-carrier-protein] dehydratase resulting in the release of water and a trans hex-2-enoyl-[acp](2). The trans hex-2-enoyl-[acp] interacts with a hydrogen ion through a NADH enoyl-[acyl-carrier-protein] reductase(NAD) resulting in NAD and a hexanoyl-[acp](3). The hexanoyl-[acp] interacts with a hydrogen ion, a malonyl-[acp] through a KASI resulting in a holo-[acp],carbon dioxide and a 3-oxo-octanoyl-[acp](4). The 3-oxo-octanoyl-[acp] interacts with a hydrogen ion through a NADPH driven 3-oxoacyl-[acyl-carrier-protein] reductase resulting in an NADP and a (R) 3-Hydroxyoctanoyl-[acp](1). This compound is then dehydrated by a 3-hydroxyacyl-[acyl-carrier-protein] dehydratase resulting in the release of water and a trans oct-2-enoyl-[acp](2). The trans oct-2-enoyl-[acp] interacts with a hydrogen ion through a NADH enoyl-[acyl-carrier-protein] reductase(NAD) resulting in NAD and a octanoyl-[acp](3). The octanoyl-[acp] interacts with a hydrogen ion, a malonyl-[acp] through a KASI resulting in a holo-[acp],carbon dioxide and a 3-oxo-decanoyl-[acp](4). The 3-oxo-decanoyl-[acp] interacts with a hydrogen ion through a NADPH driven 3-oxoacyl-[acyl-carrier-protein] reductase resulting in an NADP and a (R) 3-Hydroxydecanoyl-[acp](1). This compound is then dehydrated by a 3-hydroxyacyl-[acyl-carrier-protein] dehydratase resulting in the release of water and a trans-delta2-decenoyl-[acp](2). The a trans-delta2-decenoyl-[acp] interacts with a hydrogen ion through a NADH enoyl-[acyl-carrier-protein] reductase(NAD) resulting in NAD and a decanoyl-[acp](3). The decanoyl-[acp] interacts with a malonyl-[acp] through a KASI resulting in a holo-[acp],carbon dioxide and a 3-oxo-dodecanoyl-[acp](4). The 3-oxo-dodecanoyl-[acp ]interacts with a hydrogen ion through a NADPH driven 3-oxoacyl-[acyl-carrier-protein] reductase resulting in an NADP and a (R) 3-Hydroxydodecanoyl-[acp](1). This compound is then dehydrated by a 3-hydroxyacyl-[acyl-carrier-protein] dehydratase resulting in the release of water and a trans dodec-2-enoyl-[acp](2). The trans dodec-2-enoyl-[acp] interacts with a hydrogen ion through a NADH enoyl-[acyl-carrier-protein] reductase(NAD) resulting in NAD and a dodecanoyl-[acp](3). This compound can either react with water spontaneously resulting in a hydrogen ion, a holo-[acp] and a dodecanoic acid or it interacts with a hydrogen ion, a malonyl-[acp] through a KASI resulting in a holo-[acp],carbon dioxide and a 3-oxo-myristoyl-[acp](4). The 3-oxo-myristoyl-[acp] interacts with a hydrogen ion through a NADPH driven 3-oxoacyl-[acyl-carrier-protein] reductase resulting in an NADP and a (3R) 3-Hydroxymyristoyl-[acp](1). This compound is then dehydrated by a 3-hydroxyacyl-[acyl-carrier-protein] dehydratase resulting in the release of water and a trans tetradec-2-enoyl-[acp](2). This compound interacts with a hydrogen ion, through a NADH-driven KASI resulting in a NAD and a myristoyl-[acp]. Myristoyl-[acp] with a hydrogen ion, a malonyl-[acp] through a KASI resulting in a holo-[acp],carbon dioxide and a 3-oxo-palmitoyl-[acp](4). The 3-oxo-palmitoyl-[acp] interacts with a hydrogen ion through a NADPH driven 3-oxoacyl-[acyl-carrier-protein] reductase resulting in an NADP and a (3R) 3-Hydroxypalmitoyl-[acp](1). This compound is then dehydrated by a 3-hydroxyacyl-[acyl-carrier-protein] dehydratase resulting in the release of water and a trans hexadecenoyl-[acp](2). The trans hexadecenoyl-[acp] interacts with a hydrogen ion through a NADH enoyl-[acyl-carrier-protein] reductase(NAD) resulting in NAD and a palmitoyl-[acp](3). Palmitoyl then reacts with water spontaneously resulting in a hydrogen ion, a holo-[acp] and palmitic acid. No integral membrane protein required for long chain fatty acid uptake has been identified in E. coli. The transport of long chain fatty acids across the cytoplasmic membrane is dependent on fatty acyl-CoA synthetase. An energised membrane is necessary for fatty acid transport and it has been suggested that uncharged fatty acids flip across the inner membrane by diffusion.